2754045.3 (emmamglass/ProbioticsAndWomensHealth): Steroid degradation
Organism: Aeromicrobium phoceense
3 reactions and 6 genes.
The model file names no subsystems; reactions are grouped by the subsystem or pathway that their identifiers have in BiGG, VMH, KEGG or MetaCyc, so a group may be only a fragment of its pathway.
Identifiers like noa:BKM31_34275 are KEGG genes, often of other species, which seem to stand in for this genome's matching genes.

1. 3-Hydroxy-9,10-Secoandrosta-1,3,5(10)-Triene-9,17-Dione,Fmnh2:Oxygen Oxidoreductase, EC 1.14.14.12
   3-HSA + O2 + FMNH2 -> 3,4-Dihydroxy-9,10-secoandrosta-1,3,5(10)-triene-9,17-dione + H2O + FMN  (cytosol)
   Genes: noa:BKM31_34275 or afs:AFR_42485 or snz:DC008_13240

2. Cholesterol:oxygen oxidoreductase, EC 1.1.3.6
   Cholesterol + O2 -> Cholestenone + H2O2  (cytosol)
   Genes: aer:AERYTH_09950 or aef:GEV26_14610

3. 5-androstene-3,17-dione delta5-delta4-isomerase, EC 5.3.3.1
   5-Androstene-3,17-dione <-> Androstenedione  (cytosol)
   Genes: sqz:FQU76_00315

Genes: noa:BKM31_34275, afs:AFR_42485, snz:DC008_13240, aer:AERYTH_09950, aef:GEV26_14610, sqz:FQU76_00315